Organism: Flavobacterium swingsii. Proteins placed by automatic annotation (unreviewed entries).

Other members. Genes: SAMN05660845_1453 (A0A1I0XUW3)

Pathway: L-cysteine biosynthesis (amino-acid biosynthesis) in Flavobacterium swingsii.
